Protein homeostasis > ubiquitin-proteasome system > ubiquitin-fold protein deconjugation > RUB deconjugation > COP9 signalosome complex > component CSN6
Petunia axillaris, MapMan bin assignment (PLAZA 5.0)

Identifier: 19.2.3.3.1.6
Parent bin: Protein homeostasis > ubiquitin-proteasome system > ubiquitin-fold protein deconjugation > RUB deconjugation > COP9 signalosome complex

Genes assigned to this bin (1):
- Peaxi162Scf00232g00910
